Organism: Cucumis sativus L.
Source: MapMan bin assignment (PLAZA 5.0)

Genes assigned to this bin (3):
- CsaV3_1G029260
- CsaV3_4G014730
- CsaV3_7G007100

MapMan bin: Clade-specific metabolism > Brassicaceae > glucosinolate biosynthesis > gamma-glutamyl peptidase
Identifier: 30.1.1.7
Parent bin: Clade-specific metabolism > Brassicaceae > glucosinolate biosynthesis
